DUMP biosynthesis in Cellulomonas persica

Class: Pyrimidine metabolism. Proteins placed by automatic annotation (unreviewed entries).

Sub-pathway: dUMP from dCTP
Step 1 of 1: dCTP deaminase (dUMP-forming) (EC 3.5.4.30). Genes: dcd (CPE01_12680, A0A510UXK5)
  dCTP + 2 H2O = dUMP + NH4(+) + diphosphate [RHEA:19205]

Sub-pathway: dUMP from dCTP (dUTP route)
Step 2 of 2: dUTP diphosphatase (EC 3.6.1.23). Genes: dut (CPE01_04100, A0A510UPT7)
  dUTP + H2O = dUMP + diphosphate + H(+) [RHEA:10248]
